One subsystem of EMBL GEMs Dietzia alimentaria 72, a genome-scale metabolic model of Dietzia alimentaria 72: 3 reactions and 1 gene.
The model file names no subsystems; reactions are grouped by the subsystem or pathway that their identifiers have in BiGG, VMH, KEGG or MetaCyc, so a group may be only a fragment of its pathway.

1. FMN reductase  NADPH dependent
   FMN + H+ + Nicotinamide adenine dinucleotide phosphate - reduced => Nicotinamide adenine dinucleotide phosphate + Flavin mononucleotide reduced  (cytosol)

2. Menauinol oxidase  72 protons
   4 H+ [cytosol] + 0.5 O2 [cytosol] + Menaquinol 7 [cytosol] => H2O [cytosol] + 4 H+ [extracellular space] + Menaquinone 7 [cytosol]

3. NADH dehydrogenase  Menaquinone 7  no proton
   H+ + Nicotinamide adenine dinucleotide - reduced + Menaquinone 7 => Nicotinamide adenine dinucleotide + Menaquinol 7  (cytosol)
   Genes: WP_010541813.1

Subsystem: Membrane bioenergetics